Target: Lca5
Organism: Mus musculus (translated from human by orthology)
Evidence: text mining, prediction, high-throughput screens or automatic expansion of pathway diagrams; not curated as such by hand
Identifier: A0A087WNX0

Text-mined or predicted regulation:
- Transcription factors without a cited paper, each regulates transcription of Lca5: Cebpa, Ctcf, Egr1, Fos, Foxa1, Gata2, Gata3, Hnf4a, Sox2, Stat1, Tfap2c, Tp53 [PAZAR, DoRothEA confidence D]; Cebpz, Irf3 [ReMap, DoRothEA confidence D]; Mef2c [ARACNe-GTEx, ReMap, DoRothEA confidence C]